Tyrosine metabolism in Altererythrobacter atlanticus 26DY36
Subsystem of EMBL GEMs Altererythrobacter atlanticus 26DY36, a genome-scale metabolic model of Altererythrobacter atlanticus 26DY36. It holds 7 reactions and 5 genes.
The model file names no subsystems; reactions are grouped by the subsystem or pathway that their identifiers have in BiGG, VMH, KEGG or MetaCyc, so a group may be only a fragment of its pathway.

- 3-(4-Hydroxyphenyl)pyruvate + O2 → CO2 + Homogentisate in the cytosol. 4 Hydroxyphenylpyruvateoxygen oxidoreductase (EC 1.13.11.27), encoded by WP_046902546.1.
- O2 + Homogentisate → H+ + 4 Maleylacetoacetate in the cytosol. Homogentisateoxygen 1 2 oxidoreductase  decyclizing (EC 1.13.11.5), no gene assigned.
- 4 Maleylacetoacetate → 4 Fumarylacetoacetate in the cytosol. Maleylacetoacetate isomerase (EC 5.2.1.2), encoded by WP_082347927.1.
- H2O + 4 Fumarylacetoacetate → Acetoacetate + Fumarate + H+ in the cytosol. Fumarylacetoacetase (EC 3.7.1.2), encoded by WP_046903577.1.
- 5-Carboxymethyl-2-hydroxymuconate → 5-Carboxy-2-oxohept-3-enedioate in the cytosol. 5 carboxymethyl 2 hydroxymuconate delta isomerase (EC 5.3.3.10), no gene assigned.
- 2-Hydroxyhepta-2-4-dienedioate ⇌ 2-Oxohept-3-ene-1,7-dioate in the cytosol. 2-hydroxyhepta-2,4-diene-1,7-dioate isomerase, encoded by WP_046903574.1.
- H2O + 2-Oxohept-3-ene-1,7-dioate → 2,4-Dihydroxyhept-2-enedioate in the cytosol. 2-oxo-hept-3-ene-1,7-dioate hydratase (EC 4.2.1.-), encoded by WP_046905016.1.

Genes: WP_046902546.1, WP_046903577.1, WP_046903574.1, WP_082347927.1, WP_046905016.1